S-adenosylmethioninamine biosynthesis in Hyphomicrobium sulfonivorans

Class: Amine and polyamine biosynthesis. Proteins placed by automatic annotation (unreviewed entries).

Sub-pathway: S-adenosylmethioninamine from S-adenosyl-L-methionine
Step 1 of 1: adenosylmethionine decarboxylase (EC 4.1.1.50). Genes: speH (APY04_0524, A0A109BM04)
  S-adenosyl-L-methionine + H(+) = S-adenosyl 3-(methylsulfanyl)propylamine + CO2 [RHEA:15981]
